Sulfur metabolism - Cycloclasticus sp. P1
KEGG pathway cyq00920
Organism: Cycloclasticus sp. P1 (Prokaryotes > Bacteria > other Gammaproteobacteria > Cycloclasticus)
The steps and any description are KEGG's general ones. This genome's genes are matched to them by orthology.
Class: Metabolism > Energy metabolism

Sulfur is an essential element for life and the metabolism of organic sulfur compounds plays an important role in the global sulfur cycle. Sulfur occurs in various oxidation states ranging from +6 in sulfate to -2 in sulfide (H2S). Sulfate reduction can occur in both an energy consuming assimilatory pathway and an energy producing dissimilatory pathway. The assimilatory pathway, which is found in a wide range of organisms, produces reduced sulfur compounds for the biosynthesis of S-containing amino acids and does not lead to direct excretion of sulfide. In the dissimilatory pathway, which is restricted to obligatory anaerobic bacterial and archaeal lineages, sulfate (or sulfur) is the terminal electron acceptor of the respiratory chain producing large quantities of inorganic sulfide. Both pathways start from the activation of sulfate by reaction with ATP to form adenylyl sulfate (APS). In the assimilatory pathway APS is converted to 3'-phosphoadenylyl sulfate (PAPS) and then reduced to sulfite, and sulfite is further reduced to sulfide by the assimilatory sulfite reductase. In the dissimilatory pathway APS is directly reduced to sulfite, and sulfite is further reduced to sulfide by the dissimilatory sulfite reductase. The capacity for oxidation of sulfur is quite widespread among bacteria and archaea, comprising phototrophs and chemolithoautotrophs. The SOX (sulfur-oxidation) system is a well-known sulfur oxidation pathway and is found in both photosynthetic and non-photosynthetic sulfur-oxidizing bacteria. Green sulfur bacteria and purple sulfur bacteria carry out anoxygenic photosynthesis with reduced sulfur compounds such as sulfide and elemental sulfur, as well as thiosulfate (in some species with the SOX system), as the electron donor for photoautotrophic growth. In some chemolithoautotrophic sulfur oxidizers (such as Thiobacillus denitrificans), it has been suggested that dissimilatory sulfur reduction enzymes operate in the reverse direction, forming a sulfur oxidation pathway from sulfite to APS and then to sulfate.

Cysteine biosynthesis, serine => cysteine (module M00021, complete in this genome)
1) L-Serine => O-Acetyl-L-serine. L-Serine + Acetyl-CoA <=> O-Acetyl-L-serine + CoA (R00586, EC 2.3.1.30). Catalysed by serine O-acetyltransferase: Q91_1261.
2) O-Acetyl-L-serine + Hydrogen sulfide => L-Cysteine. O-Acetyl-L-serine + Hydrogen sulfide <=> L-Cysteine + Acetate (R00897, EC 2.5.1.47). Catalysed by cysteine synthase: Q91_1615.

Assimilatory sulfate reduction, sulfate => H2S (module M00176, partly present)
1) Sulfate <=> Adenylyl sulfate. ATP + Sulfate <=> Diphosphate + Adenylyl sulfate (R00529, EC 2.7.7.4). Catalysed by sulfate adenylyltransferase subunit 1: Q91_1990; sulfate adenylyltransferase subunit 2: Q91_1991.
2) Adenylyl sulfate => 3'-Phosphoadenylyl sulfate. ATP + Adenylyl sulfate <=> ADP + 3'-Phosphoadenylyl sulfate (R00509, EC 2.7.1.25). Catalysed by adenylylsulfate kinase: Q91_1988, Q91_1989.
3) 3'-Phosphoadenylyl sulfate => Sulfite. Thioredoxin + 3'-Phosphoadenylyl sulfate <=> Thioredoxin disulfide + Sulfite + Adenosine 3',5'-bisphosphate (R02021, EC 1.8.4.8). Catalysed by phosphoadenosine phosphosulfate reductase: cysH (Q91_1686).
4) Sulfite <=> Hydrogen sulfide. Hydrogen sulfide + 3 NADP+ + 3 H2O <=> Sulfite + 3 NADPH + 3 H+ (R00858, EC 1.8.1.2). Catalysed by sulfite reductase (NADPH) hemoprotein beta-component: Q91_0042.

Dimethylsulfoniopropionate (DMSP) degradation, demethylation pathway, DMSP => methanethiol (module M00990, partly present)
1) S,S-Dimethyl-beta-propiothetin => 3-(Methylthio)propanoate. Reaction R10333. No gene is listed for this step.
2) 3-(Methylthio)propanoate => 3-(Methylthio)propanoyl-CoA. ATP + 3-(Methylthio)propanoate + CoA <=> AMP + Diphosphate + 3-(Methylthio)propanoyl-CoA (R10820, EC 6.2.1.44). Catalysed by 3-(methylthio)propionyl---CoA ligase: Q91_0267.
3) 3-(Methylthio)propanoyl-CoA => 3-(Methylthio)acryloyl-CoA. 3-(Methylthio)propanoyl-CoA + Acceptor <=> 3-(Methylthio)acryloyl-CoA + Reduced acceptor (R11130, EC 1.3.99.41). Catalysed by 3-(methylsulfanyl)propanoyl-CoA dehydrogenase: Q91_0695, Q91_0266.
4) 3-(Methylthio)acryloyl-CoA => Methanethiol + Acetaldehyde. Reaction R10936. No gene is listed for this step.

Further reactions
Thiosulfate => Sulfate. Thiosulfate + 5 H2O + 8 Ferricytochrome c <=> 2 Sulfate + 8 Ferrocytochrome c + 10 H+ (R10151). Catalysed by sulfur-oxidizing protein SoxY: Q91_1397; sulfur-oxidizing protein SoxZ: soxZ (Q91_1398).
3'-Phosphoadenylyl sulfate => Adenylyl sulfate. 3'-Phosphoadenylyl sulfate + H2O <=> Adenylyl sulfate + Orthophosphate (R00508, EC 3.1.3.7). Catalysed by 3'(2'), 5'-bisphosphate nucleotidase: Q91_1987.
O-Succinyl-L-homoserine + Hydrogen sulfide => Succinate + L-Homocysteine. O-Succinyl-L-homoserine + Hydrogen sulfide <=> L-Homocysteine + Succinate (R01288, EC 2.5.1.-). Catalysed by O-succinylhomoserine sulfhydrylase: metZ (Q91_1089).
Methanethiol => Dimethyl sulfide. S-Adenosyl-L-methionine + Methanethiol <=> S-Adenosyl-L-homocysteine + Dimethyl sulfide (R11546, EC 2.1.1.334). Catalysed by methanethiol S-methyltransferase: Q91_2161.
L-Homoserine => O-Succinyl-L-homoserine. Succinyl-CoA + L-Homoserine <=> CoA + O-Succinyl-L-homoserine (R01777, EC 2.3.1.46). Catalysed by homoserine O-acetyltransferase/O-succinyltransferase: metX (Q91_0043).
Methanesulfonic acid => Sulfite. Methanesulfonic acid + NADH + H+ + Oxygen <=> Formaldehyde + NAD+ + Sulfite + H2O (R09513, EC 1.14.13.111). Catalysed by toluene monooxygenase electron transfer component: Q91_2220.

Modules complete in this genome
Cysteine biosynthesis, serine => cysteine (M00021)
